Organism: Halalkalibacter krulwichiae. Proteins placed by automatic annotation (unreviewed entries).

Member: acyl phosphate:glycerol-3-phosphate acyltransferase (EC 2.3.1.275). Genes: plsY (BkAM31D_10920, A0A1X9MCC9)
  an acyl phosphate + sn-glycerol 3-phosphate = a 1-acyl-sn-glycero-3-phosphate + phosphate [RHEA:34075]
Member: phosphate acyltransferase (EC 2.3.1.274). Genes: plsX (BkAM31D_14950, A0A1X9MC81)
  a fatty acyl-[ACP] + phosphate = an acyl phosphate + holo-[ACP] [RHEA:42292]

Pathway: phospholipid metabolism (lipid metabolism) in Halalkalibacter krulwichiae.
